AGORA2 Odoribacter laneus YIT 12061: Vitamin B12 metabolism
Organism: Odoribacter laneus YIT 12061
26 reactions and 21 genes.
Reactions are grouped by the subsystem they have in other AGORA2 strains.

1. Cobinamide adenyltransferase, EC 2.5.1.17
   ATP + Cobinamide + H+ <=> Adenosyl cobinamide + triphosphate(5-)  (cytoplasm)
   Genes: g.27487.CDS.1080 or g.27487.CDS.1261

2. Adenosyl cobinamide kinase, EC 2.7.1.156
   Adenosyl cobinamide + ATP => Adenosyl cobinamide phosphate + ADP + H+  (cytoplasm)
   Genes: g.27487.CDS.2852

3. Adenosyl cobinamide phosphate guanyltransferase, EC 2.7.1.156
   Adenosyl cobinamide phosphate + GTP + H+ => Adenosine-GDP-cobinamide + Diphosphate  (cytoplasm)
   Genes: 742817.3.2912_35.peg

4. Adenosylcobalamin 5-phosphate synthase, EC 3.1.3.73
   Adenosine-GDP-cobinamide + N1-(alpha-D-ribosyl)-5,6-dimethylbenzimidazole => Adenosylcobalamin + GMP + H+  (cytoplasm)
   Genes: 742817.3.2914_38.peg

5. Adenosyl cobinamide kinase (GTP), EC 2.7.1.156
   Adenosyl cobinamide + GTP => Adenosyl cobinamide phosphate + GDP + H+  (cytoplasm)
   Genes: g.27487.CDS.2852

6. precorrin-3B C17-methyltransferase, EC 2.1.1.131
   S-Adenosyl-L-methionine + cobalt-precorrin 3 => S-Adenosyl-L-homocysteine + cobalt-precorrin 4  (cytoplasm)
   Genes: 742817.3.1633_7.peg or 742817.3.1636_8_25.peg

7. Precorrin-5 C1-methyltransferase, step 2
   S-Adenosyl-L-methionine + Cobalt-precorrin-5b => S-Adenosyl-L-homocysteine + cobalt-precorrin 6  (cytoplasm)
   Genes: 742817.3.1632_16_14.peg

8. precorrin-6A reductase, EC 1.3.1.54
   cobalt-precorrin 6 + H+ + NADPH => cobalt-dihydro-precorrin 6 + NADP+  (cytoplasm)
   Genes: 742817.3.1632_16_14.peg

9. precorrin-6Y C5,15-methyltransferase (decarboxylating), EC 2.1.1.132
   2 S-Adenosyl-L-methionine + cobalt-dihydro-precorrin 6 => 2 S-Adenosyl-L-homocysteine + CO2 + cobalt-precorrin 8 + H+  (cytoplasm)
   Genes: 742817.3.1634_22_18.peg

10. precorrin-8X methylmutase, EC 5.4.1.2
   cobalt-precorrin 8 <=> Cobyrinate  (cytoplasm)
   Genes: 742817.3.1636_8_25.peg

11. Cob(II)yrinate a,c-diamide synthase (glutamine-hydrolysing), EC 6.3.1.-
   2 ATP + Cobyrinate + 2 L-glutamine + H2O => 2 ADP + Cob(II)yrinate a,c diamide + 2 L-glutamate + H+ + Diphosphate  (cytoplasm)
   Genes: 742817.3.1644_28.peg

12. cob(II)yrinic acid a,c-diamide reductase, EC 1.16.8.1
   2 Cob(II)yrinate a,c diamide + NADH => 2 Cob(I)yrinate a,c diamide + H+ + NAD+  (cytoplasm)
   Genes: 742817.3.peg.1646 or 742817.3.peg.1721

13. cob(I)yrinic acid a,c-diamide adenosyltransferase, EC 2.5.1.17
   ATP + Cob(I)yrinate a,c diamide + H+ => Adenosyl cobyrinate diamide + triphosphate(5-)  (cytoplasm)
   Genes: 742817.3.1646_31.peg or 742817.3.1721_31.peg

14. adenosylcobyric acid synthase (glutamine-hydrolysing), EC 6.3.5.10
   Adenosyl cobyrinate diamide + 4 ATP + 4 L-glutamine + 4 H2O => adenosyl-cobyric acid + 4 ADP + 4 L-glutamate + 4 H+ + 4 phosphate  (cytoplasm)
   Genes: 742817.3.1645.peg

15. adenosylcobinamide-phosphate synthase, EC 6.3.1.10
   adenosyl-cobyric acid + D-1-Aminopropan-2-ol O-phosphate + ATP => Adenosyl cobinamide phosphate + ADP + H+ + phosphate  (cytoplasm)
   Genes: 742817.3.2908_33.peg

16. precorrin-3B C17-methyltransferase, EC 2.1.1.131
   S-Adenosyl-L-methionine + Precorrin 3B => S-Adenosyl-L-homocysteine + 3 H+ + Precorrin 4  (cytoplasm)
   Genes: 742817.3.1633_7.peg or 742817.3.1636_8_25.peg

17. precorrin-4 C11-methyltransferase, EC 2.1.1.133
   S-Adenosyl-L-methionine + Precorrin 4 => S-Adenosyl-L-homocysteine + H+ + Precorrin 5  (cytoplasm)
   Genes: 742817.3.1633_7.peg

18. precorrin-2 C20-methyltransferase, EC 2.1.1.130
   S-Adenosyl-L-methionine + dihydrosirohydrochlorin => S-Adenosyl-L-homocysteine + H+ + Precorrin 3 A  (cytoplasm)
   Genes: 742817.3.1626.peg

19. precorrin-6A reductase, EC 1.3.1.54
   H+ + NADPH + Precorrin 6A => NADP+ + Precorrin 6B  (cytoplasm)
   Genes: 742817.3.1632_16_14.peg

20. precorrin-6Y C5,15-methyltransferase (decarboxylating), EC 2.1.1.132
   2 S-Adenosyl-L-methionine + Precorrin 6B => 2 S-Adenosyl-L-homocysteine + CO2 + 2 H+ + Precorrin 8  (cytoplasm)
   Genes: 742817.3.1634_22_18.peg

21. precorrin-8X methylmutase, EC 5.4.1.2
   H+ + Precorrin 8 => Hydrogenobyrinate  (cytoplasm)
   Genes: 742817.3.1636_8_25.peg

22. Hydrogenobyrinate  <=> Hydrogenobyrinate a,c diamide, EC 6.3.5.9, 6.3.5.11
   2 ATP + 2 L-glutamine + H2O + Hydrogenobyrinate => 2 ADP + 2 L-glutamate + H+ + Hydrogenobyrinate a,c diamide + Diphosphate  (cytoplasm)
   Genes: 742817.3.1644_28.peg

23. alpha-ribazole 5-phosphate phosphatase, EC 3.1.3.-
   N1-(5-Phospho-alpha-D-ribosyl)-5,6-dimethylbenzimidazole + H2O => phosphate + N1-(alpha-D-ribosyl)-5,6-dimethylbenzimidazole  (cytoplasm)
   Genes: g.27487.CDS.2983

24. sirohydrochlorin cobaltochelatase, EC 4.99.1.3
   Co2+ + dihydrosirohydrochlorin => cobalt-precorrin 2 + 3 H+  (cytoplasm)
   Genes: 742817.3.peg.1640

25. sirohydrochlorin cobaltochelatase, irreversible, EC 4.99.1.3
   Co2+ + sirohydrochlorin => cobalt-precorrin 2 + H+  (cytoplasm)
   Genes: 742817.3.1640_3.peg

26. threonine-phosphate decarboxylase, EC 4.1.1.81
   H+ + L-Threonine O-3-phosphate => D-1-Aminopropan-2-ol O-phosphate + CO2  (cytoplasm)
   Genes: 742817.3.2909.peg

Genes: 742817.3.2912_35.peg, 742817.3.2908_33.peg, 742817.3.1645.peg, g.27487.CDS.2852, 742817.3.2914_38.peg, g.27487.CDS.1080, g.27487.CDS.1261, 742817.3.1633_7.peg, 742817.3.1636_8_25.peg, 742817.3.1632_16_14.peg, 742817.3.1634_22_18.peg, 742817.3.1646_31.peg, 742817.3.1721_31.peg, 742817.3.peg.1646, 742817.3.peg.1721, 742817.3.1644_28.peg, 742817.3.1626.peg, g.27487.CDS.2983, 742817.3.peg.1640, 742817.3.1640_3.peg, 742817.3.2909.peg